# Monobactam biosynthesis - Sphingobium chlorophenolicum
KEGG pathway sch00261
Organism: Sphingobium chlorophenolicum (Prokaryotes > Bacteria > Alphaproteobacteria > Sphingobium)
Projected from a reference pathway through KEGG orthologs, so not all of it need apply to this organism.
Class: Metabolism > Biosynthesis of other secondary metabolites

Monobactams are beta-lactam antibiotics containing a monocyclic beta-lactam nucleus, which is structurally different from penicillin and cephalosporin core structures with another fused ring. This diagram shows biosynthesis of nocardicin A, a naturally occurring monobactam, via the pentapeptide formed by condensation of L-4-hydroxyphenylglycine (L-pHPG), L-arginine and L-serine. Other naturally occurring monobactams are also shown but the biosynthetic pathway is not yet fully characterized. Sulfazecin and other 3-aminomonobactamic acid derivatives are derived from serine or threonine, and tabtoxinine-beta-lactam is a phytotoxin. Aztreonam, a synthetic monobactam originally isolated as SQ 26,180 from Chromobacterium violaceum, is the first clinically used monobactam.

Reactions:
L-Aspartate => 4-Phospho-L-aspartate. ATP + L-Aspartate <=> ADP + 4-Phospho-L-aspartate (R00480, EC 2.7.2.4). Catalysed by aspartate kinase: Sphch_1613.
Sulfate => Adenylyl sulfate. ATP + Sulfate <=> Diphosphate + Adenylyl sulfate (R00529, EC 2.7.7.4). Catalysed by bifunctional enzyme CysN/CysC: Sphch_3380; sulfate adenylyltransferase subunit 2: Sphch_3381.
Pyruvate + L-Aspartate 4-semialdehyde => (2S,4S)-4-Hydroxy-2,3,4,5-tetrahydrodipicolinate. L-Aspartate 4-semialdehyde + Pyruvate <=> (2S,4S)-4-Hydroxy-2,3,4,5-tetrahydrodipicolinate + H2O (R10147, EC 4.3.3.7). Catalysed by 4-hydroxy-tetrahydrodipicolinate synthase: Sphch_1790.
(2S,4S)-4-Hydroxy-2,3,4,5-tetrahydrodipicolinate => 2,3,4,5-Tetrahydrodipicolinate. 2,3,4,5-Tetrahydrodipicolinate + NAD+ + H2O <=> (2S,4S)-4-Hydroxy-2,3,4,5-tetrahydrodipicolinate + NADH + H+ (R04198, EC 1.17.1.8). Catalysed by 4-hydroxy-tetrahydrodipicolinate reductase: Sphch_1021.
(2S,4S)-4-Hydroxy-2,3,4,5-tetrahydrodipicolinate => 2,3,4,5-Tetrahydrodipicolinate. 2,3,4,5-Tetrahydrodipicolinate + NADP+ + H2O <=> (2S,4S)-4-Hydroxy-2,3,4,5-tetrahydrodipicolinate + NADPH + H+ (R04199, EC 1.17.1.8). Catalysed by 4-hydroxy-tetrahydrodipicolinate reductase: Sphch_1021.

Other genes on the map:
Sphch_0740: aspartate-semialdehyde dehydrogenase [K00133; EC 1.2.1.11]
